Organism: Rhizobium freirei PRF 81. Proteins placed by automatic annotation (unreviewed entries).

Member: trehalose-phosphatase (EC 3.1.3.12). Genes: otsB (RHSP_66017, N6VED9)
  alpha,alpha-trehalose 6-phosphate + H2O = alpha,alpha-trehalose + phosphate [RHEA:23420]

Pathway: trehalose biosynthesis (glycan biosynthesis) in Rhizobium freirei PRF 81.
